MapMan bin: Vesicle trafficking > post-Golgi trafficking > target membrane fusion > membrane fusion complexes > Qb-type SNARE components > Sec20-group component
Species: Brachypodium distachyon
Database: MapMan bin assignment (PLAZA 5.0)
Identifier: 22.3.5.1.2.5
Parent bin: Vesicle trafficking > post-Golgi trafficking > target membrane fusion > membrane fusion complexes > Qb-type SNARE components

Genes assigned to this bin (2):
- LOC100825105 (uncharacterized LOC100825105)
- Bradi3g50767
